2572089.3 (emmamglass/PATHGENN): One carbon pool by folate
Organism: TM7 phylum sp. oral taxon 952
10 reactions and 4 genes.
The model file names no subsystems; reactions are grouped by the subsystem or pathway that their identifiers have in BiGG, VMH, KEGG or MetaCyc, so a group may be only a fragment of its pathway.
Gene identifiers with a prefix, such as ean:Eab7_1776, appear to be sequence matches in KEGG and can belong to other species.

- 10-Formyltetrahydrofolate + L-Methionyl-tRNA ⇌ N-Formylmethionyl-tRNA + H+ + Tetrahydrofolate in the cytosol. 10-Formyltetrahydrofolate:L-methionyl-tRNA N-formyltransferase (EC 2.1.2.9), encoded by ean:Eab7_1776 or sox:TM7x_00720.
- 2 NADPH + Folate + 2 H+ ⇌ 2 NADP + Tetrahydrofolate in the cytosol. 5,6,7,8-Tetrahydrofolate:Nadp+ Oxidoreductase (EC 1.5.1.3), encoded by sox:TM7x_02100.
- NADP + Tetrahydrofolate ⇌ NADPH + H+ + Dihydrofolate in the cytosol. 5,6,7,8-tetrahydrofolate:NADP+ oxidoreductase (EC 1.5.1.3), encoded by sox:TM7x_02100.
- NAD + Dihydrofolate ⇌ NADH + H+ + Folate in the cytosol. Dihydrofolate:NAD+ oxidoreductase (EC 1.5.1.3), encoded by sox:TM7x_02100.
- 2 NAD + Tetrahydrofolate ⇌ 2 NADH + 2 H+ + Folate in the cytosol. 5,6,7,8-Tetrahydrofolate:NAD+ oxidoreductase (EC 1.5.1.3), encoded by sox:TM7x_02100.
- NADP + Dihydrofolate ⇌ NADPH + H+ + Folate in the cytosol. Dihydrofolate:NADP+ oxidoreductase (EC 1.5.1.3), encoded by sox:TM7x_02100.
- NADH + H+ + Dihydrofolate ⇌ NAD + Tetrahydrofolate in the cytosol. 5,6,7,8-Tetrahydrofolate:NAD+ oxidoreductase (EC 1.5.1.3), encoded by sox:TM7x_02100.
- H+ + 10-Formyltetrahydrofolate ⇌ 5-10-Methenyltetrahydrofolate + H2O in the cytosol. Methenyltetrahydrofolate Cyclohydrolase (EC 3.5.4.9), encoded by sox:TM7x_02930.
- NADPH + 5-10-Methenyltetrahydrofolate ⇌ NADP + 5-10-Methylenetetrahydrofolate in the cytosol. Methylenetetrahydrofolate Dehydrogenase (Nadp+) (EC 1.5.1.5), encoded by sox:TM7x_02930.
- GAR + H2O + 5-10-Methenyltetrahydrofolate → N-Formyl-GAR + 2 H+ + Tetrahydrofolate in the cytosol. N2-Formyl-N1-(5-phospho-D-ribosyl)glycinamide formyltransferase (EC 2.1.2.2), no gene assigned.